Beta oxidation of odd-chain fatty acids (mitochondrial) in Mus pahari
Subsystem of 10093 (GEMsforTrophicLevels), a genome-scale metabolic model of Mus pahari. It holds 38 reactions and 11 genes.

reaction | equation | compartment | EC | gene rule | PMID
HMR_3170: Medium-Chain Acyl Coenzyme A Dehydrogenase | FAD + heneicosanoyl-CoA → (2E)-heneicosenoyl-CoA + FADH2 | mitochondria | 1.3.8.7, 1.3.8.8, 1.3.8.9, 1.3.99.- | Acadvl or Acadm or Acadl | -
HMR_3171: Enoyl Coenzyme A Hydratase | (2E)-heneicosenoyl-CoA + H2O → 3-hydroxyheneicosanoyl-CoA | mitochondria | 4.2.1.17 | Echs1 and Ehhadh and Hadha | -
HMR_3172: 3-Hydroxyacyl Coenzyme A Dehydrogenase | 3-hydroxyheneicosanoyl-CoA + NAD+ → 3-oxoheneicosanoyl-CoA + H+ + NADH | mitochondria | 1.1.1.35, 1.1.1.211 | Hadh and Hadha and Hsd17b10 | -
HMR_3173: Acetyl Coenzyme A C-Acyltransferase | 3-oxoheneicosanoyl-CoA + CoA → acetyl-CoA + nonadecanoyl-CoA | mitochondria | 2.3.1.16, 1.1.1.211 | Acaa2 and Hadhb and Hadha | -
HMR_3174: Medium-Chain Acyl Coenzyme A Dehydrogenase | FAD + nonadecanoyl-CoA → (2E)-nonadecenoyl-CoA + FADH2 | mitochondria | 1.3.8.7, 1.3.8.8, 1.3.8.9, 1.3.99.- | Acadvl or Acadm or Acadl | -
HMR_3175: Enoyl Coenzyme A Hydratase | (2E)-nonadecenoyl-CoA + H2O → 3-hydroxynonadecanoyl-CoA | mitochondria | 4.2.1.17 | Echs1 and Ehhadh and Hadha | -
HMR_3176: 3-Hydroxyacyl Coenzyme A Dehydrogenase | 3-hydroxynonadecanoyl-CoA + NAD+ → 3-oxononadecanoyl-CoA + H+ + NADH | mitochondria | 1.1.1.35, 1.1.1.211 | Hadh and Hadha and Hsd17b10 | -
HMR_3177: Acetyl Coenzyme A C-Acyltransferase | 3-oxononadecanoyl-CoA + CoA → acetyl-CoA + heptadecanoyl-CoA | mitochondria | 2.3.1.16, 1.1.1.211 | Acaa2 and Hadhb and Hadha | -
HMR_3178: Medium-Chain Acyl Coenzyme A Dehydrogenase | FAD + heptadecanoyl-CoA → (2E)-heptadecenoyl-CoA + FADH2 | mitochondria | 1.3.8.7, 1.3.8.8, 1.3.8.9, 1.3.99.- | Acadvl or Acadm or Acadl | -
HMR_3179: Enoyl Coenzyme A Hydratase | (2E)-heptadecenoyl-CoA + H2O → 3-hydroxyheptadecanoyl-CoA | mitochondria | 4.2.1.17 | Echs1 and Ehhadh and Hadha | -
HMR_3180: 3-Hydroxyacyl Coenzyme A Dehydrogenase | 3-hydroxyheptadecanoyl-CoA + NAD+ → 3-oxoheptadecanoyl-CoA + H+ + NADH | mitochondria | 1.1.1.35, 1.1.1.211 | Hadh and Hadha and Hsd17b10 | -
HMR_3181: Acetyl Coenzyme A C-Acyltransferase | 3-oxoheptadecanoyl-CoA + CoA → acetyl-CoA + pentadecanoyl-CoA | mitochondria | 2.3.1.16, 1.1.1.211 | Acaa2 and Hadhb and Hadha | -
HMR_3182: Medium-Chain Acyl Coenzyme A Dehydrogenase | FAD + pentadecanoyl-CoA → (2E)-pentadecenoyl-CoA + FADH2 | mitochondria | 1.3.8.7, 1.3.8.8, 1.3.8.9, 1.3.99.- | Acadvl or Acadm or Acadl | -
HMR_3183: Enoyl Coenzyme A Hydratase | (2E)-pentadecenoyl-CoA + H2O → 3-hydroxypentadecanoyl-CoA | mitochondria | 4.2.1.17 | Echs1 and Ehhadh and Hadha | -
HMR_3184: 3-Hydroxyacyl Coenzyme A Dehydrogenase | 3-hydroxypentadecanoyl-CoA + NAD+ → 3-oxopentadecanoyl-CoA + H+ + NADH | mitochondria | 1.1.1.35, 1.1.1.211 | Hadh and Hadha and Hsd17b10 | -
HMR_3185: Acetyl Coenzyme A C-Acyltransferase | 3-oxopentadecanoyl-CoA + CoA → acetyl-CoA + tridecanoyl-CoA | mitochondria | 2.3.1.16, 1.1.1.211 | Acaa2 and Hadhb and Hadha | -
HMR_3186: Medium-Chain Acyl Coenzyme A Dehydrogenase | FAD + tridecanoyl-CoA → (2E)-tridecenoyl-CoA + FADH2 | mitochondria | 1.3.8.7, 1.3.8.8, 1.3.8.9, 1.3.99.- | Acadvl or Acadm or Acadl | -
HMR_3187: Enoyl Coenzyme A Hydratase | (2E)-tridecenoyl-CoA + H2O → 3-hydroxytridecanoyl-CoA | mitochondria | 4.2.1.17 | Echs1 and Ehhadh and Hadha | -
HMR_3188: 3-Hydroxyacyl Coenzyme A Dehydrogenase | 3-hydroxytridecanoyl-CoA + NAD+ → 3-oxotridecanoyl-CoA + H+ + NADH | mitochondria | 1.1.1.35, 1.1.1.211 | Hadh and Hadha and Hsd17b10 | -
HMR_3189: Acetyl Coenzyme A C-Acyltransferase | 3-oxotridecanoyl-CoA + CoA → acetyl-CoA + undecanoyl-CoA | mitochondria | 2.3.1.16, 1.1.1.211 | Acaa2 and Hadhb and Hadha | -
HMR_3190: Medium-Chain Acyl Coenzyme A Dehydrogenase | FAD + undecanoyl-CoA → (2E)-undecenoyl-CoA + FADH2 | mitochondria | 1.3.8.7, 1.3.99.- | Acadm | -
HMR_3191: Enoyl Coenzyme A Hydratase | (2E)-undecenoyl-CoA + H2O → 3-hydroxyundecanoyl-CoA | mitochondria | 4.2.1.17 | Echs1 and Ehhadh and Hadha | -
HMR_3192: 3-Hydroxyacyl Coenzyme A Dehydrogenase | 3-hydroxyundecanoyl-CoA + NAD+ → 3-oxoundecanoyl-CoA + H+ + NADH | mitochondria | 1.1.1.35, 1.1.1.211 | Hadh and Hadha and Hsd17b10 | -
HMR_3193: Acetyl Coenzyme A C-Acyltransferase | 3-oxoundecanoyl-CoA + CoA → acetyl-CoA + nonanoyl-CoA | mitochondria | 2.3.1.16, 1.1.1.211 | Acaa2 and Hadhb and Hadha | -
HMR_3194: Medium-Chain Acyl Coenzyme A Dehydrogenase | FAD + nonanoyl-CoA → (2E)-nonenoyl-CoA + FADH2 | mitochondria | 1.3.8.7, 1.3.99.- | Acadm | -
HMR_3195: Enoyl Coenzyme A Hydratase | (2E)-nonenoyl-CoA + H2O → 3-hydroxynonanoyl-CoA | mitochondria | 4.2.1.17 | Echs1 and Ehhadh and Hadha | -
HMR_3196: 3-Hydroxyacyl Coenzyme A Dehydrogenase | 3-hydroxynonanoyl-CoA + NAD+ → 3-oxononanoyl-CoA + H+ + NADH | mitochondria | 1.1.1.35, 1.1.1.211 | Hadh and Hadha and Hsd17b10 | -
HMR_3197: Acetyl Coenzyme A C-Acyltransferase | 3-oxononanoyl-CoA + CoA → acetyl-CoA + heptanoyl-CoA | mitochondria | 2.3.1.16, 1.1.1.211 | Acaa2 and Hadhb and Hadha | -
HMR_3198: Medium-Chain Acyl Coenzyme A Dehydrogenase | FAD + heptanoyl-CoA → (2E)-heptenoyl-CoA + FADH2 | mitochondria | 1.3.8.7, 1.3.99.- | Acadm | -
HMR_3199: Enoyl Coenzyme A Hydratase | (2E)-heptenoyl-CoA + H2O → 3-hydroxyheptanoyl-CoA | mitochondria | 4.2.1.17 | Echs1 and Ehhadh and Hadha | -
HMR_3200: 3-Hydroxyacyl Coenzyme A Dehydrogenase | 3-hydroxyheptanoyl-CoA + NAD+ → 3-oxoheptanoyl-CoA + H+ + NADH | mitochondria | 1.1.1.35, 1.1.1.211 | Hadh and Hadha and Hsd17b10 | -
HMR_3201: Acetyl Coenzyme A C-Acyltransferase | 3-oxoheptanoyl-CoA + CoA → acetyl-CoA + pentanoyl-CoA | mitochondria | 2.3.1.16, 1.1.1.211 | Acaa2 and Hadhb and Hadha | -
HMR_3202: 2-Methyl-Branched-Chain-Enoyl Coenzyme A Reductase | FAD + pentanoyl-CoA → (2E)-pentenoyl-CoA + FADH2 | mitochondria | 1.3.8.5 | Acadsb | -
HMR_3203: Enoyl Coenzyme A Hydratase | (2E)-pentenoyl-CoA + H2O → 3-hydroxypentanoyl-CoA | mitochondria | 4.2.1.17 | Echs1 and Ehhadh and Hadha | -
HMR_3204: 3-Hydroxyacyl Coenzyme A Dehydrogenase | 3-hydroxypentanoyl-CoA + NAD+ → 3-oxopentanoyl-CoA + H+ + NADH | mitochondria | 1.1.1.35, 1.1.1.211 | Hadh and Hadha and Hsd17b10 | -
HMR_3205: Acetyl Coenzyme A C-Acyltransferase | 3-oxopentanoyl-CoA + CoA → acetyl-CoA + propanoyl-CoA | mitochondria | 2.3.1.16, 1.1.1.211 | Acaa2 and Hadhb and Hadha | -
HMR_3396: HMR 3396 | (10Z)-heptadecenoyl-CoA + 7 CoA + 6 FAD + 7 H2O + 7 NAD+ → 7 acetyl-CoA + 6 FADH2 + 7 H+ + 7 NADH + propanoyl-CoA | mitochondria | - | - | -
HMR_3397: HMR 3397 | 9-heptadecenoyl-CoA + 7 CoA + 6 FAD + 7 H2O + 7 NAD+ → 7 acetyl-CoA + 6 FADH2 + 7 H+ + 7 NADH + propanoyl-CoA | mitochondria | - | - | -